NAD(+) biosynthesis in Mucilaginibacter frigoritolerans

Class: Cofactor biosynthesis. Proteins placed by automatic annotation (unreviewed entries).

Sub-pathway: iminoaspartate from L-aspartate (oxidase route)
Step 1 of 1: L-aspartate oxidase (EC 1.4.3.16). Genes: JN11_01019 (A0A562UCB5)
  L-aspartate + O2 = iminosuccinate + H2O2 [RHEA:25876]

Sub-pathway: quinolinate from L-kynurenine
Step 2 of 3: kynureninase (EC 3.7.1.3). Genes: kynU (JN11_02142, A0A562U4Y5)
  3-hydroxy-L-kynurenine + H2O = 3-hydroxyanthranilate + L-alanine + H(+) [RHEA:25143]
  L-kynurenine + H2O = anthranilate + L-alanine + H(+) [RHEA:16813]

Sub-pathway: quinolinate from iminoaspartate
Step 1 of 1: quinolinate synthase (EC 2.5.1.72). Genes: nadA (JN11_01018, A0A562UDQ3)
  iminosuccinate + dihydroxyacetone phosphate = quinolinate + phosphate + 2 H2O + H(+) [RHEA:25888]

Sub-pathway: nicotinate D-ribonucleotide from quinolinate
Step 1 of 1: nicotinate-nucleotide diphosphorylase (carboxylating) (EC 2.4.2.19). Genes: JN11_01477 (A0A562U9K0)
  nicotinate beta-D-ribonucleotide + CO2 + diphosphate = quinolinate + 5-phospho-alpha-D-ribose 1-diphosphate + 2 H(+) [RHEA:12733]

Sub-pathway: deamido-NAD(+) from nicotinate D-ribonucleotide
Step 1 of 1: nicotinate-nucleotide adenylyltransferase (EC 2.7.7.18). Genes: nadD (JN11_00805, A0A562UBY3)
  nicotinate beta-D-ribonucleotide + ATP + H(+) = deamido-NAD(+) + diphosphate [RHEA:22860]

Sub-pathway: NAD(+) from deamido-NAD(+) (L-Gln route)
Step 1 of 1: NAD(+) synthase (glutamine-hydrolyzing) (EC 6.3.5.1). Genes: nadE (JN11_02507, A0A562U2K5)
  deamido-NAD(+) + L-glutamine + ATP + H2O = L-glutamate + AMP + diphosphate + NAD(+) + H(+) [RHEA:24384]
